Biotin biosynthesis in Mycolicibacterium austroafricanum

Class: Cofactor biosynthesis. Proteins placed by automatic annotation (unreviewed entries).

Sub-pathway: 7,8-diaminononanoate from 8-amino-7-oxononanoate (SAM route)
Step 1 of 1: adenosylmethionine--8-amino-7-oxononanoate transaminase (EC 2.6.1.62). Genes: bioA_1 (AELLOGFF_02768, A0A5S9NP57)
  (8S)-8-amino-7-oxononanoate + S-adenosyl-L-methionine = S-adenosyl-4-methylsulfanyl-2-oxobutanoate + (7R,8S)-7,8-diammoniononanoate [RHEA:16861]

Sub-pathway: biotin from 7,8-diaminononanoate
Step 1 of 2: dethiobiotin synthase (EC 6.3.3.3). Genes: bioD_1 (AELLOGFF_02770, A0A5S9NP65)
  (7R,8S)-7,8-diammoniononanoate + CO2 + ATP = (4R,5S)-dethiobiotin + ADP + phosphate + 3 H(+) [RHEA:15805]
Step 2 of 2: biotin synthase (EC 2.8.1.6). Genes: bioB_1 (AELLOGFF_02773, A0A5S9NP87)
  (4R,5S)-dethiobiotin + (sulfur carrier)-SH + 2 reduced [2Fe-2S]-[ferredoxin] + 2 S-adenosyl-L-methionine = (sulfur carrier)-H + biotin + 2 5'-deoxyadenosine + 2 L-methionine + 2 oxidized [2Fe-2S]-[ferredoxin] [RHEA:22060]
